EMBL GEMs Dubosiella newyorkensis NYU BL A4: Threonine and Lysine Metabolism
Organism: Dubosiella newyorkensis NYU BL A4
13 reactions and 13 genes.
The model file names no subsystems; reactions are grouped by the subsystem or pathway that their identifiers have in BiGG, VMH, KEGG or MetaCyc, so a group may be only a fragment of its pathway.

- L-Aspartate + ATP <-> 4-Phospho-L-aspartate + ADP in the cytosol. Aspartate kinase (EC 2.7.2.4), encoded by BO225_RS07930 [WP_076341709_1].
- L-Aspartate 4-semialdehyde + NADP+ + Phosphate <-> 4-Phospho-L-aspartate + H+ + NADPH in the cytosol. Aspartate-semialdehyde dehydrogenase (EC 1.2.1.11), encoded by BO225_RS07935 [WP_076341710_1].
- L-Allo-threonine + NADP+ <-> L-2-Amino-3-oxobutanoate + H+ + NADPH in the cytosol. L-allo-threonine dehydrogenase (EC 1.1.1.381), no gene assigned.
- L-Homoserine + NADP+ <-> L-Aspartate 4-semialdehyde + H+ + NADPH in the cytosol. Homoserine dehydrogenase (NADPH) (EC 1.1.1.3), encoded by BO225_RS07925 [WP_076341708_1].
- L-Aspartate 4-semialdehyde + Pyruvate -> 2,3-Dihydrodipicolinate + H+ + 2 H2O in the cytosol. Dihydrodipicolinate synthase, encoded by dapA [WP_076341921_1].
- 2,3-Dihydrodipicolinate + H+ + NADPH -> NADP+ + 2,3,4,5-Tetrahydrodipicolinate in the cytosol. Dihydrodipicolinate reductase (NADPH) (EC 1.3.1.26), encoded by dapB [WP_076341920_1].
- H2O + Succinyl-CoA + 2,3,4,5-Tetrahydrodipicolinate -> CoA + N-Succinyl-2-L-amino-6-oxoheptanedioate in the cytosol. Tetrahydrodipicolinate succinylase (EC 2.3.1.117), no gene assigned.
- 2-Oxoglutarate + N-Succinyl-LL-2,6-diaminoheptanedioate <-> L-Glutamate + N-Succinyl-2-L-amino-6-oxoheptanedioate in the cytosol. Succinyldiaminopimelate transaminase (EC 2.6.1.17), encoded by BO225_RS03685 [WP_076340924_1] or BO225_RS04365 [WP_076341056_1] or WP_076342280.1.
- ATP + L-Homoserine -> ADP + H+ + O-Phospho-L-homoserine in the cytosol. Homoserine kinase (EC 2.7.1.39), encoded by thrB [WP_076341706_1].
- H2O + O-Phospho-L-homoserine -> Phosphate + L-Threonine in the cytosol. Threonine synthase (EC 4.2.3.1), encoded by thrC [WP_076341707_1].
- H2O + N-Succinyl-LL-2,6-diaminoheptanedioate -> LL-2,6-Diaminoheptanedioate + Succinate in the cytosol. Succinyl-diaminopimelate desuccinylase (EC 3.5.1.18), encoded by pepV [WP_076341823_1].
- LL-2,6-Diaminoheptanedioate <-> Meso-2,6-Diaminoheptanedioate in the cytosol. Diaminopimelate epimerase (EC 5.1.1.7), encoded by WP_076341967.1.
- Meso-2,6-Diaminoheptanedioate + H+ -> CO2 + L-Lysine in the cytosol. Diaminopimelate decarboxylase (EC 4.1.1.20), encoded by lysA [WP_076341922_1].